A KEGG organism pathway
Organism: Edwardsiella piscicida EIB202 (Prokaryotes > Bacteria > Enterobacteria > Edwardsiella)
Derived from the reference map by orthology, which does not show that the pathway is active here.

[Reaction sequence 1]
Step 1: Tetrahydrofolate <=> 5,10-Methylenetetrahydrofolate. 5,10-Methylenetetrahydrofolate + Glycine + H2O <=> Tetrahydrofolate + L-Serine (R00945, EC 2.1.2.1). Catalysed by glycine hydroxymethyltransferase: ETAE_2821.
Step 2: 5,10-Methylenetetrahydrofolate <=> 5,10-Methenyltetrahydrofolate. 5,10-Methylenetetrahydrofolate + NADP+ <=> 5,10-Methenyltetrahydrofolate + NADPH (R01220, EC 1.5.1.5). Catalysed by methylenetetrahydrofolate dehydrogenase (NADP+) / methenyltetrahydrofolate cyclohydrolase: ETAE_2695.
Step 3: 5,10-Methenyltetrahydrofolate <=> 10-Formyltetrahydrofolate. 5,10-Methenyltetrahydrofolate + H2O <=> 10-Formyltetrahydrofolate + H+ (R01655, EC 3.5.4.9). Catalysed by methylenetetrahydrofolate dehydrogenase (NADP+) / methenyltetrahydrofolate cyclohydrolase: ETAE_2695.
Step 4: 10-Formyltetrahydrofolate <=> Tetrahydrofolate. Tetrahydrofolate + Formate + ATP <=> ADP + Orthophosphate + 10-Formyltetrahydrofolate (R00943, EC 6.3.4.3). Catalysed by formate--tetrahydrofolate ligase: ETAE_1702.

[Reaction sequence 2]
Step 1: L-Serine + L-Homocysteine => L-Cystathionine. L-Serine + L-Homocysteine <=> L-Cystathionine + H2O (R01290, EC 4.2.1.22). Catalysed by cystathionine beta-synthase: uptG (ETAE_1928).
Step 2: L-Cystathionine => L-Cysteine. L-Cystathionine + H2O <=> L-Cysteine + Ammonia + 2-Oxobutanoate (R01001, EC 4.4.1.1). Catalysed by cystathionine gamma-lyase: metB (ETAE_1929).

[Further reactions]
L-Methionine => S-Adenosyl-L-methionine. Orthophosphate + Diphosphate + S-Adenosyl-L-methionine <=> ATP + L-Methionine + H2O (R00177, EC 2.5.1.6). Catalysed by S-adenosylmethionine synthetase: metK (ETAE_2964).
5-Methyltetrahydrofolate <=> Tetrahydrofolate. 5-Methyltetrahydrofolate + L-Homocysteine <=> Tetrahydrofolate + L-Methionine (R00946, EC 2.1.1.13). Catalysed by 5-methyltetrahydrofolate--homocysteine methyltransferase: metH (ETAE_0200).
Tetrahydrofolate <=> 5,10-Methylenetetrahydrofolate. [Protein]-S8-aminomethyldihydrolipoyllysine + Tetrahydrofolate <=> Dihydrolipoylprotein + 5,10-Methylenetetrahydrofolate + Ammonia (R04125, EC 2.1.2.10). Catalysed by glycine cleavage system T protein (aminomethyltransferase): gcvT (ETAE_2941).
5,10-Methylenetetrahydrofolate <=> Dihydrofolate. dUMP + 5,10-Methylenetetrahydrofolate <=> Dihydrofolate + dTMP (R02101, EC 2.1.1.45). Catalysed by thymidylate synthase: thyA (ETAE_0703).
Dihydrofolate <=> Tetrahydrofolate. Tetrahydrofolate + NAD+ <=> Dihydrofolate + NADH + H+ (R00936, EC 1.5.1.3). Catalysed by dihydrofolate reductase: folA (ETAE_0597); dihydromonapterin reductase / dihydrofolate reductase: ETAE_1753.
Dihydrofolate <=> Tetrahydrofolate. Tetrahydrofolate + NADP+ <=> Dihydrofolate + NADPH + H+ (R00939, EC 1.5.1.3). Catalysed by dihydrofolate reductase: folA; dihydromonapterin reductase / dihydrofolate reductase: ETAE_1753.
5,10-Methylenetetrahydrofolate => 5-Methyltetrahydrofolate. 5-Methyltetrahydrofolate + NAD+ <=> 5,10-Methylenetetrahydrofolate + NADH + H+ (R07168, EC 1.5.1.54). Catalysed by methylenetetrahydrofolate reductase (NADH): metF (ETAE_3485).
5,10-Methenyltetrahydrofolate => Folinic acid. Folinic acid <=> 5,10-Methenyltetrahydrofolate + H2O (R02300, EC 2.1.2.10). Catalysed by glycine cleavage system T protein (aminomethyltransferase): gcvT.
Folinic acid => 5,10-Methenyltetrahydrofolate. ATP + Folinic acid + H+ <=> ADP + Orthophosphate + 5,10-Methenyltetrahydrofolate (R02301, EC 6.3.3.2). Catalysed by 5-formyltetrahydrofolate cyclo-ligase: ETAE_2948.
5,10-Methenyltetrahydrofolate => Tetrahydrofolate. 5'-Phosphoribosylglycinamide + 5,10-Methenyltetrahydrofolate + H2O <=> 5'-Phosphoribosyl-N-formylglycinamide + Tetrahydrofolate (R04326, EC 2.1.2.2). Catalysed by phosphoribosylglycinamide formyltransferase 1: purN (ETAE_1085).
10-Formyltetrahydrofolate => Tetrahydrofolate. 10-Formyltetrahydrofolate + H2O <=> Formate + Tetrahydrofolate (R00944, EC 3.5.1.10). Catalysed by formyltetrahydrofolate deformylase: purU (ETAE_1499).
10-Formyltetrahydrofolate <=> Tetrahydrofolate. 10-Formyltetrahydrofolate + 5'-Phosphoribosylglycinamide <=> Tetrahydrofolate + 5'-Phosphoribosyl-N-formylglycinamide (R04325, EC 2.1.2.2). Catalysed by phosphoribosylglycinamide formyltransferase 1: purN.
10-Formyltetrahydrofolate <=> Tetrahydrofolate. 10-Formyltetrahydrofolate + 1-(5'-Phosphoribosyl)-5-amino-4-imidazolecarboxamide <=> Tetrahydrofolate + 1-(5'-Phosphoribosyl)-5-formamido-4-imidazolecarboxamide (R04560, EC 2.1.2.3). Catalysed by phosphoribosylaminoimidazolecarboxamide formyltransferase / IMP cyclohydrolase: purH (ETAE_0186).
Folate => Tetrahydrofolate. Tetrahydrofolate + 2 NAD+ <=> Folate + 2 NADH + 2 H+ (R00937, EC 1.5.1.3). Catalysed by dihydrofolate reductase: folA.
Folate => Tetrahydrofolate. Tetrahydrofolate + 2 NADP+ <=> Folate + 2 NADPH + 2 H+ (R00940, EC 1.5.1.3). Catalysed by dihydrofolate reductase: folA.
Folate <=> Dihydrofolate. Dihydrofolate + NAD+ <=> Folate + NADH + H+ (R02235, EC 1.5.1.3). Catalysed by dihydrofolate reductase: folA.
Folate <=> Dihydrofolate. Dihydrofolate + NADP+ <=> Folate + NADPH + H+ (R02236, EC 1.5.1.3). Catalysed by dihydrofolate reductase: folA.

[Other genes on the map]
gcvP (ETAE_2939): glycine dehydrogenase [K00281; EC 1.4.4.2]
lpdA (ETAE_0662): dihydrolipoamide dehydrogenase [K00382; EC 1.8.1.4]
ETAE_3478: pyridine nucleotide-disulphide oxidoreductase [K00382; EC 1.8.1.4]
gcvH (ETAE_2940): glycine cleavage system protein H [K02437]

The pathway described above: One carbon pool by folate - Edwardsiella piscicida EIB202
KEGG pathway etr00670
Class: Metabolism > Metabolism of cofactors and vitamins

[Modules complete in this genome]
Tetrahydrofolate biosynthesis, GTP => THF (M00126)
C1-unit interconversion, prokaryotes (M00140)
Cysteine biosynthesis, homocysteine + serine => cysteine (M00338)
Glycine cleavage system (M00621)
